Prephenate biosynthesis in Sandaracinomonas limnophila

Class: Metabolic intermediate biosynthesis. Proteins placed by automatic annotation (unreviewed entries).

Sub-pathway: prephenate from chorismate
Step 1 of 1: chorismate mutase (EC 5.4.99.5); prephenate dehydratase (EC 4.2.1.51). Genes: pheA (EOJ36_01540, A0A437PWR6)
  chorismate = prephenate [RHEA:13897]
  prephenate + H(+) = 3-phenylpyruvate + CO2 + H2O [RHEA:21648]
